Pathway: Penicillin and cephalosporin biosynthesis - Brachybacterium ginsengisoli
KEGG pathway bgg00311
Organism: Brachybacterium ginsengisoli (Prokaryotes > Bacteria > Actinomycetota > Brachybacterium)
The steps and any description are KEGG's general ones. This genome's genes are matched to them by orthology.
Class: Metabolism > Biosynthesis of other secondary metabolites

## Reactions
- Cephalosporin C => Deacetylcephalosporin C. Cephalosporin C + H2O <=> Deacetylcephalosporin C + Acetate (R03062, EC 3.1.1.41). Catalysed by cephalosporin-C deacetylase: CFK41_16395.
- Penicillin => Penicilloic acid. Penicillin + H2O <=> Penicilloic acid (R06363, EC 3.5.2.6). Catalysed by beta-lactamase class A: CFK41_15210.
